A KEGG organism pathway
Organism: Ancylobacter sp. TS-1 (Prokaryotes > Bacteria > Alphaproteobacteria > Ancylobacter)
Genes are placed on KEGG's reference pathway by orthology. The organism may not use every step.

[Reactions]
- Formamide => Ammonia. Formamide + H2O <=> Formate + Ammonia (R00524, EC 3.5.1.49). Catalysed by formamidase: GBB76_06880.
- alpha-Aminopropiononitrile => Alanine. alpha-Aminopropiononitrile + 2 H2O <=> Alanine + Ammonia (R03542, EC 3.5.5.1). Catalysed by nitrilase: GBB76_12220.
- gamma-Amino-gamma-cyanobutanoate => Glutamate. gamma-Amino-gamma-cyanobutanoate + 2 H2O <=> Glutamate + Ammonia (R01887, EC 3.5.5.1). Catalysed by nitrilase: GBB76_12220.
- L-Asparagine => L-Aspartate. L-Asparagine + H2O <=> L-Aspartate + Ammonia (R00485, EC 3.5.1.1). Catalysed by L-asparaginase: GBB76_13310.
- 3-Cyano-L-alanine => gamma-Glutamyl-beta-cyanoalanine. 3-Cyano-L-alanine + L-Glutamate <=> gamma-Glutamyl-beta-cyanoalanine + H2O (R03970, EC 2.3.2.2). Catalysed by gamma-glutamyltranspeptidase / glutathione hydrolase: ggt (GBB76_06890).
- 3-Aminopropiononitrile => gamma-Glutamyl-beta-aminopropiononitrile. 3-Aminopropiononitrile + L-Glutamate <=> gamma-Glutamyl-beta-aminopropiononitrile + H2O (R03971, EC 2.3.2.2). Catalysed by gamma-glutamyltranspeptidase / glutathione hydrolase: ggt.
- Dhurrin => (S)-4-Hydroxymandelonitrile. Dhurrin + H2O <=> (S)-4-Hydroxymandelonitrile + beta-D-Glucose (R10035, EC 3.2.1.21). Catalysed by beta-glucosidase: GBB76_17765.
- Glycine <=> L-Serine. 5,10-Methylenetetrahydrofolate + Glycine + H2O <=> Tetrahydrofolate + L-Serine (R00945, EC 2.1.2.1). Catalysed by glycine hydroxymethyltransferase: GBB76_16035, GBB76_03705, GBB76_17525.
- Prunasin => Mandelonitrile. Prunasin + H2O <=> Mandelonitrile + D-Glucose (R02558, EC 3.2.1.21). Catalysed by beta-glucosidase: GBB76_17765.
- Amygdalin => Prunasin. Prunasin + D-Glucose <=> Amygdalin + H2O (R02985, EC 3.2.1.21). Catalysed by beta-glucosidase: GBB76_17765.
- Lotaustralin => (2R)-2-Hydroxy-2-methylbutanenitrile. Lotaustralin + H2O <=> (2R)-2-Hydroxy-2-methylbutanenitrile + beta-D-Glucose (R10039, EC 3.2.1.21). Catalysed by beta-glucosidase: GBB76_17765.
- Linamarin => Acetone cyanohydrin. Linamarin + H2O <=> Acetone cyanohydrin + beta-D-Glucose (R10040, EC 3.2.1.21). Catalysed by beta-glucosidase: GBB76_17765.

The pathway described above: Cyanoamino acid metabolism - Ancylobacter sp. TS-1
KEGG pathway anc00460
Class: Metabolism > Metabolism of other amino acids
